Sphingolipid metabolism - Chrysemys picta (western painted turtle)
KEGG pathway cpic00600
Organism: Chrysemys picta (western painted turtle) (Eukaryotes > Animals > Reptiles > Testudines)
The steps and any description are KEGG's general ones. This genome's genes are matched to them by orthology.
Class: Metabolism > Lipid metabolism

Sphingosine biosynthesis (module M00099, complete in this genome):
1. Palmitoyl-CoA => 3-Dehydrosphinganine. Palmitoyl-CoA + L-Serine <=> 3-Dehydrosphinganine + CoA + CO2 (R01281, EC 2.3.1.50). Catalysed by serine palmitoyltransferase: SPTLC1 (101943588), SPTLC3 (101949541), SPTLC2 (101950139).
2. 3-Dehydrosphinganine => Sphinganine. Sphinganine + NADP+ <=> 3-Dehydrosphinganine + NADPH + H+ (R02978, EC 1.1.1.102). Catalysed by 3-dehydrosphinganine reductase: KDSR (101936916).
3. Sphinganine => Dihydroceramide. Acyl-CoA + Sphinganine <=> CoA + Dihydroceramide (R06517, EC 2.3.1.291, 2.3.1.297, 2.3.1.298, 2.3.1.299). Catalysed by sphingoid base N-stearoyltransferase: CERS1 (103305686); sphingoid base N-palmitoyltransferase: CERS5 (101938783), CERS6 (101947382); very-long-chain ceramide synthase / ultra-long-chain ceramide synthase: CERS3 (101947682).
4. Dihydroceramide => N-Acylsphingosine. Reaction R06519. No gene is listed for this step.
5. N-Acylsphingosine => Sphingosine. N-Acylsphingosine + H2O <=> Fatty acid + Sphingosine (R01494, EC 3.5.1.23). Catalysed by alkaline ceramidase: ACER1 (101934722), ACER2 (101941399); acid ceramidase: ASAH1 (101944232); neutral ceramidase: ASAH2 (101947675).

Lactosylceramide biosynthesis (module M00066, complete in this genome):
1. N-Acylsphingosine => Glucosylceramide. UDP-glucose + N-Acylsphingosine <=> UDP + Glucosylceramide (R01497, EC 2.4.1.80). Catalysed by ceramide glucosyltransferase: UGCG (101936805).
2. Glucosylceramide => Lactosylceramide. Glucosylceramide + UDP-alpha-D-galactose <=> Lactosylceramide + UDP (R03354, EC 2.4.1.274). Catalysed by beta-1,4-galactosyltransferase 6: B4GALT6 (101947429); beta-1,4-galactosyltransferase 5: B4GALT5 (101952199).

Sphingosine degradation (module M00100, complete in this genome):
1. Sphingosine => Sphingosine 1-phosphate. Sphingosine + ATP <=> Sphingosine 1-phosphate + ADP (R01926, EC 2.7.1.91). Catalysed by sphingosine kinase: SPHK1 (101949496), SPHK2 (101953391).
2. Sphingosine 1-phosphate => Ethanolamine phosphate. Sphingosine 1-phosphate <=> Ethanolamine phosphate + Hexadecenal (R06516, EC 4.1.2.27). Catalysed by sphinganine-1-phosphate aldolase: SGPL1 (101947242).

Sulfoglycolipids biosynthesis, ceramide/1-alkyl-2-acylglycerol => sulfatide/seminolipid (module M00067, complete in this genome):
1. N-Acylsphingosine => Galactosylceramide. UDP-alpha-D-galactose + N-Acylsphingosine <=> UDP + Galactosylceramide (R01500, EC 2.4.1.47). Catalysed by ceramide galactosyltransferase: 101945157, UGT8 (101952125).
2. Galactosylceramide => Sulfatide. 3'-Phosphoadenylyl sulfate + Galactosylceramide <=> Adenosine 3',5'-bisphosphate + Sulfatide (R04017, EC 2.8.2.11). Catalysed by galactosylceramide sulfotransferase: GAL3ST1 (101936200), 101940487.
3. New starting compound: 1-Alkyl-2-acylglycerol => Galactosyl-1-alkyl-2-acylglycerol. 1-Alkyl-2-acylglycerol + UDP-alpha-D-galactose <=> Galactosyl-1-alkyl-2-acylglycerol + UDP (R10804, EC 2.4.1.47). Catalysed by ceramide galactosyltransferase: 101945157, UGT8.
4. Galactosyl-1-alkyl-2-acylglycerol => Seminolipid. 3'-Phosphoadenylyl sulfate + Galactosyl-1-alkyl-2-acylglycerol <=> Adenosine 3',5'-bisphosphate + Seminolipid (R10805, EC 2.8.2.11). Catalysed by galactosylceramide sulfotransferase: GAL3ST1, 101940487.

Further reactions:
Dihydroceramide => Sphinganine. Dihydroceramide + H2O <=> Fatty acid + Sphinganine (R06518, EC 3.5.1.23). Catalysed by dihydroceramidase: ACER3 (101934769); acid ceramidase: ASAH1; neutral ceramidase: ASAH2.
Sphinganine => Sphinganine 1-phosphate. ATP + Sphinganine <=> ADP + Sphinganine 1-phosphate (R02976, EC 2.7.1.91). Catalysed by sphingosine kinase: SPHK1, SPHK2.
Sphinganine 1-phosphate => Ethanolamine phosphate. Sphinganine 1-phosphate <=> Ethanolamine phosphate + Hexadecanal (R02464, EC 4.1.2.27). Catalysed by sphinganine-1-phosphate aldolase: SGPL1.
Sphinganine 1-phosphate => Sphinganine. Sphinganine 1-phosphate + H2O <=> Sphinganine + Orthophosphate (R06520, EC 3.1.3.4). Catalysed by phospholipid phosphatase: PLPP1 (101934148), PLPP2 (101945684), PLPP3 (101948636), 101949714; sphingosine-1-phosphate phosphatase 1: WDR89 (101941158); sphingosine-1-phosphate phosphotase 2: SGPP2 (101946541).
Phytoceramide => Phytosphingosine. Phytoceramide + H2O <=> Fatty acid + Phytosphingosine (R06528, EC 3.5.1.23). Catalysed by acid ceramidase: ASAH1; neutral ceramidase: ASAH2.
N-Acylsphingosine => Ceramide 1-phosphate. ATP + N-Acylsphingosine <=> ADP + Ceramide 1-phosphate (R01495, EC 2.7.1.138). Catalysed by ceramide kinase: CERK (101931362), 101942222.
Ceramide 1-phosphate => N-Acylsphingosine. Ceramide 1-phosphate + H2O <=> N-Acylsphingosine + Orthophosphate (R06522, EC 3.1.3.4). Catalysed by phospholipid phosphatase: PLPP1, PLPP2, PLPP3, 101949714; sphingosine-1-phosphate phosphatase 1: WDR89; sphingosine-1-phosphate phosphotase 2: SGPP2.
Galactosylceramide => N-Acylsphingosine. Galactosylceramide + H2O <=> D-Galactose + N-Acylsphingosine (R03617, EC 3.2.1.46). Catalysed by galactosylceramidase: GALC (101952897).
Sphingomyelin => N-Acylsphingosine. Sphingomyelin + H2O <=> N-Acylsphingosine + Choline phosphate (R02541, EC 3.1.4.12). Catalysed by sphingomyelin phosphodiesterase: SMPD1 (101951948); sphingomyelin phosphodiesterase 2: SMPD2 (101935986); sphingomyelin phosphodiesterase 3: SMPD3 (101949784); sphingomyelin phosphodiesterase 4: SMPD4 (101939616); ectonucleotide pyrophosphatase/phosphodiesterase family member 7: ENPP7 (101931716), 101943849.
N-Acylsphingosine <=> Sphingomyelin. N-Acylsphingosine + Phosphatidylcholine <=> Sphingomyelin + 1,2-Diacyl-sn-glycerol (R08969, EC 2.7.8.27). Catalysed by sphingomyelin synthase / ceramide phosphoethanolamine synthase / phosphatidylethanolamine phospholipase C: SGMS1 (101931755), SGMS2 (101952554).
N-Acylsphingosine => Ceramide phosphoethanolamine. Phosphatidylethanolamine + N-Acylsphingosine <=> Ceramide phosphoethanolamine + 1,2-Diacyl-sn-glycerol (R13541, EC 2.7.8.48). Catalysed by sphingomyelin synthase / ceramide phosphoethanolamine synthase / phosphatidylethanolamine phospholipase C: SGMS1, SGMS2; ceramide phosphoethanolamine synthase / phosphatidylethanolamine phospholipase C: SAMD8 (101950901).
Digalactosylceramide => Galactosylceramide. Digalactosylceramide + H2O <=> Galactosylceramide + D-Galactose (R04019, EC 3.2.1.22). Catalysed by alpha-galactosidase: GLA (101931628).
Sulfatide => Galactosylceramide. Sulfatide + H2O <=> Galactosylceramide + Sulfate (R04856, EC 3.1.6.8). Catalysed by arylsulfatase A: ARSA (101940335).
Digalactosylceramide => Digalactosylceramide sulfate. 3'-Phosphoadenylyl sulfate + Digalactosylceramide <=> Adenosine 3',5'-bisphosphate + Digalactosylceramide sulfate (R05105, EC 2.8.2.11). Catalysed by galactosylceramide sulfotransferase: GAL3ST1, 101940487.
Sphingosine => N-Acylsphingosine. Acyl-CoA + Sphingosine <=> CoA + N-Acylsphingosine (R01496, EC 2.3.1.291, 2.3.1.297, 2.3.1.298, 2.3.1.299). Catalysed by sphingoid base N-stearoyltransferase: CERS1; sphingoid base N-palmitoyltransferase: CERS5, CERS6; very-long-chain ceramide synthase / ultra-long-chain ceramide synthase: CERS3.
Sphingosine => Psychosine. UDP-alpha-D-galactose + Sphingosine <=> UDP + Psychosine (R01928, EC 2.4.1.47). Catalysed by ceramide galactosyltransferase: 101945157, UGT8.
Psychosine => Sphingosine. Psychosine + H2O <=> D-Galactose + Sphingosine (R13179, EC 3.2.1.46). Catalysed by galactosylceramidase: GALC.
Glucosylceramide => N-Acylsphingosine. Glucosylceramide + H2O <=> D-Glucose + N-Acylsphingosine (R01498, EC 3.2.1.45). Catalysed by glucosylceramidase: GBA1 (101938323); non-lysosomal glucosylceramidase: GBA2 (101937983).
Lactosylceramide => Glucosylceramide. Lactosylceramide + H2O <=> Glucosylceramide + D-Galactose (R03355, EC 3.2.1.23). Catalysed by beta-galactosidase: GLB1 (101948060).
Lactosylceramide => Lactosylceramide sulfate. 3'-Phosphoadenylyl sulfate + Lactosylceramide <=> Adenosine 3',5'-bisphosphate + Lactosylceramide sulfate (R12960, EC 2.8.2.11). Catalysed by galactosylceramide sulfotransferase: GAL3ST1, 101940487.
Lactosylceramide sulfate => Lactosylceramide. Lactosylceramide sulfate + H2O <=> Lactosylceramide + Sulfate (R12961, EC 3.1.6.8). Catalysed by arylsulfatase A: ARSA.
Lactosylceramide sulfate => Gangliotriaosylceramide-II3 sulfate. UDP-N-acetyl-D-galactosamine + Lactosylceramide sulfate <=> UDP + Gangliotriaosylceramide-II3 sulfate (R12962, EC 2.4.1.92). Catalysed by (N-Acetylneuraminyl)-galactosylglucosylceramide N-acetylgalactosaminyltransferase: B4GALNT1 (101945852).
Gangliotriaosylceramide-II3 sulfate => Lactosylceramide sulfate. Gangliotriaosylceramide-II3 sulfate + H2O <=> Lactosylceramide sulfate + N-Acetyl-D-galactosamine (R12963, EC 3.2.1.52). Catalysed by hexosaminidase: HEXA (101931517), HEXB (101951939).
Sphingosine 1-phosphate => Sphingosine. Sphingosine 1-phosphate + H2O <=> Sphingosine + Orthophosphate (R06521, EC 3.1.3.4). Catalysed by phospholipid phosphatase: PLPP1, PLPP2, PLPP3, 101949714; sphingosine-1-phosphate phosphatase 1: WDR89; sphingosine-1-phosphate phosphotase 2: SGPP2.
GM4 => Galactosylceramide. Galactosylceramide + N-Acetylneuraminate <=> GM4 + H2O (R04018, EC 3.2.1.18). Catalysed by sialidase-1: NEU1 (101946788).
Globoside => alpha-D-Galactosyl-(1->4)-beta-D-galactosyl-(1->4)-beta-D-glucosyl-(1<->1)-ceramide. alpha-D-Galactosyl-(1->4)-beta-D-galactosyl-(1->4)-beta-D-glucosyl-(1<->1)-ceramide + N-Acetyl-D-galactosamine <=> Globoside + H2O (R04184, EC 3.2.1.52). Catalysed by hexosaminidase: HEXA, HEXB.
alpha-D-Galactosyl-(1->4)-beta-D-galactosyl-(1->4)-beta-D-glucosyl-(1<->1)-ceramide => Lactosylceramide. alpha-D-Galactosyl-(1->4)-beta-D-galactosyl-(1->4)-beta-D-glucosyl-(1<->1)-ceramide + H2O <=> D-Galactose + Lactosylceramide (R03618, EC 3.2.1.22). Catalysed by alpha-galactosidase: GLA.
D-Galactosyl-N-acetyl-D-galactosaminyl-(N-acetylneuraminyl)-D-galactosyl-D-glucosylceramide => N-Acetyl-D-galactosaminyl-(N-acetylneuraminyl)-D-galactosyl-D-glucosylceramide. D-Galactosyl-N-acetyl-D-galactosaminyl-(N-acetylneuraminyl)-D-galactosyl-D-glucosylceramide + H2O <=> N-Acetyl-D-galactosaminyl-(N-acetylneuraminyl)-D-galactosyl-D-glucosylceramide + D-Galactose (R04633, EC 3.2.1.23). Catalysed by beta-galactosidase: GLB1.
N-Acetyl-D-galactosaminyl-(N-acetylneuraminyl)-D-galactosyl-D-glucosylceramide => GM3. N-Acetyl-D-galactosaminyl-(N-acetylneuraminyl)-D-galactosyl-D-glucosylceramide + H2O <=> GM3 + N-Acetyl-D-galactosamine (R04586, EC 3.2.1.52). Catalysed by hexosaminidase: HEXA, HEXB.
GM3 => Lactosylceramide. Lactosylceramide + N-Acetylneuraminate <=> GM3 + H2O (R03491, EC 3.2.1.18). Catalysed by sialidase-1: NEU1.
GA1 => GA2. GA1 + H2O <=> GA2 + D-Galactose (R05112, EC 3.2.1.23). Catalysed by beta-galactosidase: GLB1.
GA2 => Lactosylceramide. GA2 + H2O <=> Lactosylceramide + N-Acetyl-D-galactosamine (R03492, EC 3.2.1.52). Catalysed by hexosaminidase: HEXA, HEXB.
D-Glucosylsphingosine => Sphingosine. D-Glucosylsphingosine + H2O <=> D-Glucose + Sphingosine (R13178, EC 3.2.1.45). Catalysed by glucosylceramidase: GBA1; non-lysosomal glucosylceramidase: GBA2.

Other genes on the map:
101949612: prosaposin-like isoform X1 [K12382]
101949870: prosaposin-like isoform X1 [K12382]
GM2A (101934521): ganglioside GM2 activator [K12383]

Modules complete in this genome:
Lactosylceramide biosynthesis (M00066)
Sphingosine biosynthesis (M00099)
Sphingosine degradation (M00100)
Sulfoglycolipids biosynthesis, ceramide/1-alkyl-2-acylglycerol => sulfatide/seminolipid (M00067)
Ceramide biosynthesis (M00094)
